Integrin signaling - Mycobacterium vicinigordonae
KEGG pathway mgor04518
Organism: Mycobacterium vicinigordonae (Prokaryotes > Bacteria > Actinomycetota > Mycobacterium)
Derived from the reference map by orthology, which does not show that the pathway is active here.

Genes
H0P51_13305: PE domain-containing protein [K06237]
